Type II secretion/Type IV pili in Salinimonas sediminis N102

Genome GCF_003429285.1 (Gammaproteobacteria); 23 of 27 orthologous groups present.

- FimT, Type IV pilus assembly protein FimT or FimU (COG4970): D0Y50_RS13165 (WP_108566040.1, 185 aa), D0Y50_RS13175 (WP_117317345.1, 175 aa)
- GspC, Type II secretion system/type IV pili GspC/PulC/PilP protein, contains PDZ domain (COG3031): D0Y50_RS00725 (WP_117315010.1, 318 aa)
- GspD, Type II/type III secretion systems/type IV pilus secretin GspD/PulD/PilQ/YscC/InvG/EscC/HrcC,GspD/ SctC family (COG1450): D0Y50_RS00720 (WP_176582471.1, 683 aa)
- GspE, Type II secretion system/type IV pilus assembly ATPase GspE/PulE/PilB (COG2804): D0Y50_RS00715 (WP_117315008.1, 521 aa), D0Y50_RS01355 (WP_108565749.1, 740 aa)
- GspF, Type II secretion system/type IV pilus membrane platform protein GspF/PulF/PilC (COG1459): D0Y50_RS00710 (WP_108567746.1, 406 aa), D0Y50_RS14630 (WP_117317628.1, 402 aa)
- GspL, Type II secretion system/type IV pilus alignment protein GspL/PulL/PilM (COG4972): D0Y50_RS01730 (WP_108565684.1, 354 aa)
- GspM, Type II secretion system/type IV pilus alignment protein GspM/PulM/PilN (COG3166): D0Y50_RS01725 (WP_108565685.1, 195 aa)
- GspN, Type II secretion system protein GspN/PulN (COG6001): D0Y50_RS00670 (WP_108567739.1, 251 aa)
- GspO, Type II secretion system/type IV prepilin peptidase GspO/PulO/PilD (COG1989): D0Y50_RS14635 (WP_117317630.1, 321 aa)
- GspO, Type II secretion system/type IV prepilin peptidase GspO/PulO/PilD (COG2165): D0Y50_RS00695 (WP_108567811.1, 123 aa), D0Y50_RS00705 (WP_108567745.1, 144 aa)
- ComE, Type II secretion system/DNA uptake membrane channel ComE/HofQ (COG4796): D0Y50_RS01710 (WP_117318595.1, 583 aa)
- PulJ, Type II secretion system protein PulJ/XcpW (COG4795): D0Y50_RS00690 (WP_108567743.1, 211 aa), D0Y50_RS13180 (WP_108566038.1, 202 aa)
- PilO, Type II secretion system/type IV pilus alignment protein PilO (COG3167): D0Y50_RS01720 (WP_117315199.1, 205 aa)
- FimV, Type IV pilus assembly protein FimV (COG3170): D0Y50_RS12300 (WP_117317218.1, 1702 aa)
- PilA, Type IV pilus major pilin PilA (COG4969): D0Y50_RS14625 (WP_117317626.1, 148 aa)
- PilE, Type IV pilus minor pilin/pseudopilin PilE (COG4968): D0Y50_RS13170 (WP_108566134.1, 120 aa), D0Y50_RS13195 (WP_108566133.1, 139 aa)
- PilF, Type IV pilus assembly pilotin PilF, contains TPR repeats (COG3063): D0Y50_RS03680 (WP_117315564.1, 213 aa), D0Y50_RS05160 (WP_147318225.1, 601 aa), D0Y50_RS12900 (WP_147318243.1, 928 aa), D0Y50_RS13515 (WP_117317393.1, 390 aa), D0Y50_RS16375 (WP_232366292.1, 386 aa), D0Y50_RS16500 (WP_147318259.1, 762 aa), D0Y50_RS17070 (WP_117318158.1, 235 aa)
- PilJ, PilJ domain of type IV pilus chemoreceptor PilJ (COG6004): D0Y50_RS02460 (WP_117315297.1, 726 aa)
- PilT, Type IV pilus retraction ATPase PilT/PilU (COG2805): D0Y50_RS14845 (WP_108567514.1, 345 aa)
- PilV, Type IV pilus minor pilin/pseudopilin PilV (COG4967): D0Y50_RS13215 (WP_108566032.1, 205 aa)
- PilW, Type IV pilus minor pilin/pseudopilin PilW (COG4966): D0Y50_RS13210 (WP_108566033.1, 281 aa)
- PilX, Type IV pilus assembly protein PilX (COG4726): D0Y50_RS13205 (WP_108566034.1, 188 aa)
- PilY1, Type IV pilus tip-associated adhesin PilY1 (COG3419): D0Y50_RS13200 (WP_117317349.1, 1356 aa)
Not found in this genome: EpsS (COG6003), GspS (COG6002), PilX2 (COG6006), PilY2 (COG6005)
